Organism: Castanea mollissima
Source: PlantRegMap (part 1 of 2)

Genes with the motif in their promoter (2253):
g42558, maker-scaffold00491-augustus-gene-0.42, g32508, g17705, augustus_masked-scaffold07486-abinit-gene-0.0, augustus_masked-scaffold00461-abinit-gene-0.19, g38955, g8098, g30846, g46927, g64740, g19412, g16934, g34509, maker-scaffold00407-snap-gene-1.26, maker-scaffold02415-augustus-gene-0.19, augustus_masked-scaffold01972-abinit-gene-0.2, g20377, g14806, maker-scaffold09704-augustus-gene-0.7, g13908, maker-scaffold00723-snap-gene-0.46, g43772, augustus_masked-scaffold00623-abinit-gene-0.0, maker-scaffold05364-augustus-gene-0.7,
g1991, g61550, g51112, g29190, augustus_masked-scaffold00346-abinit-gene-1.3, g53606, g33979, g55249, snap_masked-scaffold00004-abinit-gene-1.14, g42754, maker-scaffold02335-augustus-gene-0.23, g31340, g45048, g32126, augustus_masked-scaffold01937-abinit-gene-0.5, g51762, snap_masked-scaffold15822-abinit-gene-0.1, g74115, g11786, g49758, g18428, g4166, g7462, maker-scaffold03527-augustus-gene-0.20, g44719,
g55567, g50462, g70189, g17207, g39666, maker-scaffold00694-augustus-gene-0.57, maker-scaffold10920-snap-gene-0.12, g58610, g70503, augustus_masked-scaffold01489-abinit-gene-0.5, g28470, g11423, g52909, maker-scaffold03439-snap-gene-0.19, g33322, g25727, g31431, g76006, g50877, g20289, snap_masked-scaffold00936-abinit-gene-0.34, g75570, g49605, maker-scaffold03355-snap-gene-0.21, g59729,
g70524, g24432, g39804, g32181, g9776, g10958, g55197, g50111, g21754, g43500, maker-scaffold01197-snap-gene-0.46, g45852, maker-scaffold01655-augustus-gene-0.20, g35896, g39388, g16105, g49842, augustus_masked-scaffold09596-abinit-gene-0.4, g12056, g54116, g26144, g73163, g7087, g34274, g12262,
g21735, g6786, augustus_masked-scaffold10386-abinit-gene-0.0, g61845, g62295, g20637, snap_masked-scaffold15627-abinit-gene-0.3, g37179, g3235, g47813, g21763, g9584, g58985, g9787, g36545, g21808, g24962, g9591, maker-scaffold01489-snap-gene-0.31, g28758, g53932, g7415, g54904, g22133, g64441,
g29702, g21569, g23935, g50886, g10253, snap_masked-scaffold00457-abinit-gene-1.7, snap_masked-scaffold06776-abinit-gene-0.7, g4769, g22609, g40903, augustus_masked-scaffold00123-abinit-gene-1.1, g13661, g62224, g33246, g24382, g66809, g50361, g38355, g72678, g51335, maker-scaffold18108-augustus-gene-0.2, g66328, g55620, g74780, g18195,
snap_masked-scaffold03265-abinit-gene-0.18, g63718, g65691, snap_masked-scaffold26586-abinit-gene-0.1, g60830, g21790, g2868, g30528, g12502, g63098, g39404, g76882, g15037, augustus_masked-scaffold04145-abinit-gene-0.1, g22218, g42820, maker-scaffold08646-snap-gene-0.6, maker-scaffold10091-augustus-gene-0.5, maker-scaffold01664-snap-gene-0.33, g31284, g19257, g40420, g4888, g20711, g48397,
g66087, g62790, g35943, maker-scaffold00443-augustus-gene-0.22, snap_masked-scaffold08706-abinit-gene-0.1, g56430, g73593, g3189, g31814, g29194, g48687, g12019, maker-scaffold15345-augustus-gene-0.8, g54189, g3933, maker-scaffold18602-augustus-gene-0.5, g56260, g34758, augustus_masked-scaffold19803-abinit-gene-0.1, g73916, g71327, g67754, g58043, g47100, g21867,
g25130, g17969, g39817, g32621, g25888, g55447, g32830, g53385, maker-scaffold09312-snap-gene-0.15, g13620, g57366, g73139, g34804, snap_masked-scaffold01125-abinit-gene-0.33, g57410, g1066, g32964, maker-scaffold03107-augustus-gene-0.21, g42215, g51685, g35581, g50805, g41236, g18861, g30986,
g46547, g61435, g66507, g20143, g28866, maker-scaffold00926-augustus-gene-0.24, g1436, g50599, g19410, maker-scaffold01237-augustus-gene-0.23, maker-scaffold05450-augustus-gene-0.10, g18459, g70525, maker-scaffold01351-snap-gene-0.33, g54843, snap_masked-scaffold09486-abinit-gene-0.4, g28930, augustus_masked-scaffold02259-abinit-gene-0.4, g50194, maker-scaffold11380-snap-gene-0.9, maker-scaffold19126-snap-gene-0.3, g71854, g22966, g70053, g35719,
g49412, g34332, g44955, g7416, g64578, augustus_masked-scaffold05912-abinit-gene-0.3, g7122, g27951, g4293, maker-scaffold00985-augustus-gene-0.41, g32933, g32242, g15345, maker-scaffold06096-snap-gene-0.15, g35539, g8030, g29692, maker-scaffold10720-augustus-gene-0.8, g11224, g26534, maker-scaffold01898-augustus-gene-0.25, g44780, maker-scaffold01666-snap-gene-0.26, maker-scaffold03007-snap-gene-0.23, g11586,
augustus_masked-scaffold13238-abinit-gene-0.2, maker-scaffold08561-snap-gene-0.12, g52937, g24930, g50078, maker-scaffold02301-augustus-gene-0.34, g17958, g1367, augustus_masked-scaffold08123-abinit-gene-0.2, augustus_masked-scaffold00416-abinit-gene-1.5, maker-scaffold24231-snap-gene-0.3, g42201, g48560, g27544, snap_masked-scaffold04846-abinit-gene-0.22, g10167, g39904, maker-scaffold01653-augustus-gene-0.31, g24329, augustus_masked-scaffold13305-abinit-gene-0.2, g7341, augustus_masked-scaffold06558-abinit-gene-0.1, augustus_masked-scaffold09084-abinit-gene-0.1, g55536, g54020,
g14630, g43359, g55572, g29621, g40588, g32082, augustus_masked-scaffold07148-abinit-gene-0.0, g28372, g35667, g19382, augustus_masked-scaffold05003-abinit-gene-0.3, g68680, g20971, g5493, maker-scaffold05272-augustus-gene-0.14, g53986, maker-scaffold03194-snap-gene-0.28, g20295, g11773, g35452, g27198, g47316, g3516, g25852, g26545,
g65538, g78855, maker-scaffold02823-augustus-gene-0.28, g61787, maker-scaffold00060-snap-gene-1.63, g29691, g42102, g3155, maker-scaffold01654-snap-gene-0.29, maker-scaffold23371-augustus-gene-0.4, g60590, g44333, g40213, augustus_masked-scaffold08685-abinit-gene-0.2, maker-scaffold08068-augustus-gene-0.13, maker-scaffold02951-augustus-gene-0.25, g78783, maker-scaffold02335-snap-gene-0.34, augustus_masked-scaffold00558-abinit-gene-0.4, g67582, g60697, g27696, g26808, g10252, g17947,
g36109, g7966, g70458, g73336, g57530, g46947, g63436, g19821, g13302, g59872, g69894, g20288, augustus_masked-scaffold01116-abinit-gene-0.6, g20280, g31651, snap_masked-scaffold02352-abinit-gene-0.10, g36218, g11373, g4861, g59188, augustus_masked-scaffold00381-abinit-gene-0.2, g9851, augustus_masked-scaffold10690-abinit-gene-0.2, g71497, g63213,
g26645, g68053, g8018, g62456, g67694, g65236, snap_masked-scaffold06694-abinit-gene-0.6, g16378, g38610, g30728, g36897, augustus_masked-scaffold00902-abinit-gene-0.15, g27964, g4339, g60521, g23049, maker-scaffold01404-snap-gene-0.44, g24921, g46404, g9671, g61866, maker-scaffold05403-augustus-gene-0.18, g29817, g20979, g37784,
g9187, g1597, g51421, g38073, maker-scaffold00112-augustus-gene-1.39, g55230, g50152, g43893, maker-scaffold11258-snap-gene-0.2, g62786, maker-scaffold07880-snap-gene-0.19, maker-scaffold01666-snap-gene-0.25, g31365, g13563, augustus_masked-scaffold03599-abinit-gene-0.4, g61047, g39173, g59722, maker-scaffold08416-snap-gene-0.11, maker-scaffold07176-augustus-gene-0.13, maker-scaffold08748-snap-gene-0.7, maker-scaffold02408-augustus-gene-0.25, snap_masked-scaffold02963-abinit-gene-0.8, g41566, augustus_masked-scaffold00057-abinit-gene-0.21,
g61043, g24403, augustus_masked-scaffold11688-abinit-gene-0.0, g28138, g62604, g1298, g54459, g28537, g80259, g2169, g57261, augustus_masked-scaffold03709-abinit-gene-0.3, g69924, g30526, augustus_masked-scaffold02940-abinit-gene-0.7, g68066, g52401, maker-scaffold03589-augustus-gene-0.20, g29819, g59269, augustus_masked-scaffold01584-abinit-gene-0.11, snap_masked-scaffold21705-abinit-gene-0.1, g11377, g33461, g26872,
g27948, g32966, g18118, g57229, g23365, augustus_masked-scaffold17171-abinit-gene-0.0, maker-scaffold08394-augustus-gene-0.10, g35010, g22273, g55830, maker-scaffold33459-snap-gene-0.4, g34898, g7776, maker-scaffold07572-augustus-gene-0.13, g7552, g24054, maker-scaffold08974-augustus-gene-0.10, g3099, g61560, g66763, g74809, g26570, g8347, maker-scaffold20063-augustus-gene-0.3, g34446,
g1505, g17382, g59216, g22610, g25064, g53362, g30957, g52206, g26454, g36783, g34093, g28005, g10195, maker-scaffold06336-snap-gene-0.15, maker-scaffold00486-snap-gene-0.46, maker-scaffold09654-snap-gene-0.20, augustus_masked-scaffold01082-abinit-gene-0.9, maker-scaffold02204-augustus-gene-0.33, g27791, g28579, g70312, maker-scaffold05662-snap-gene-0.17, g28684, g15461, augustus_masked-scaffold02698-abinit-gene-0.2,
maker-scaffold34357-augustus-gene-0.2, maker-scaffold06406-snap-gene-0.14, g67725, g62743, g21287, g70054, g35977, augustus_masked-scaffold00433-abinit-gene-0.9, g67294, g71234, maker-scaffold01562-snap-gene-0.37, g51731, g56247, g3800, g43830, g20275, g35884, g28256, g67115, g33369, g40640, maker-scaffold03409-snap-gene-0.17, g23394, g46751, g53193,
maker-scaffold00260-augustus-gene-0.30, g7013, g37919, g10217, g64220, snap_masked-scaffold13370-abinit-gene-0.3, g54589, maker-scaffold09193-augustus-gene-0.9, g925, g25734, maker-scaffold03085-augustus-gene-0.18, g33179, g75430, g2319, g6912, g58163, g32903, g57471, g678, g53471, g40447, g74404, g69691, g44812, snap_masked-scaffold27444-abinit-gene-0.3,
augustus_masked-scaffold03197-abinit-gene-0.8, g21198, g17597, maker-scaffold02346-augustus-gene-0.18, maker-scaffold07377-snap-gene-0.16, g14287, g66345, g2917, snap_masked-scaffold10881-abinit-gene-0.8, g78659, g63387, g22023, g7217, g38227, augustus_masked-scaffold01955-abinit-gene-0.7, augustus_masked-scaffold02973-abinit-gene-0.4, g44370, g47931, g43927, g20404, maker-scaffold06386-augustus-gene-0.17, maker-scaffold15171-augustus-gene-0.6, augustus_masked-scaffold17683-abinit-gene-0.1, g9082, g71123,
g39991, g64932, snap_masked-scaffold01527-abinit-gene-0.11, augustus_masked-scaffold16418-abinit-gene-0.1, g4393, augustus_masked-scaffold03941-abinit-gene-0.2, g10070, augustus_masked-scaffold22434-abinit-gene-0.0, g6493, g46428, maker-scaffold00236-augustus-gene-0.24, g35483, g14243, maker-scaffold00104-augustus-gene-0.31, g39641, maker-scaffold27382-augustus-gene-0.2, g8683, augustus_masked-scaffold14461-abinit-gene-0.1, g26091, g62183, g18783, maker-scaffold01735-augustus-gene-0.32, g20976, g53715, g18669,
snap_masked-scaffold02737-abinit-gene-0.13, g10748, g16770, maker-scaffold00257-snap-gene-0.46, g36198, maker-scaffold00058-augustus-gene-1.27, g65398, g46756, g10178, g42199, g58990, maker-scaffold01286-augustus-gene-0.16, maker-scaffold12948-augustus-gene-0.11, g61360, g33248, g27227, augustus_masked-scaffold41211-abinit-gene-0.0, g53934, g68790, g51994, augustus_masked-scaffold06539-abinit-gene-0.0, g29928, g73472, g30205, g25805,
g56779, augustus_masked-scaffold02753-abinit-gene-0.2, g49671, g22022, g1570, maker-scaffold01257-snap-gene-0.31, snap_masked-scaffold14996-abinit-gene-0.5, g76295, augustus_masked-scaffold11061-abinit-gene-0.2, g69279, g31403, augustus_masked-scaffold09157-abinit-gene-0.2, g43507, g40203, augustus_masked-scaffold17328-abinit-gene-0.0, g11459, g19692, g32030, g17515, maker-scaffold03621-snap-gene-0.31, g4932, maker-scaffold09177-augustus-gene-0.7, maker-scaffold10029-snap-gene-0.14, g51800, g4999,
g32207, g18335, g17341, g67646, g62669, g111, g69307, augustus_masked-scaffold05273-abinit-gene-0.10, g26998, maker-scaffold07394-augustus-gene-0.14, g72388, g56097, g39493, g13581, maker-scaffold00549-augustus-gene-0.34, g28803, augustus_masked-scaffold05670-abinit-gene-0.1, maker-scaffold18349-augustus-gene-0.3, augustus_masked-scaffold03095-abinit-gene-0.1, g51786, maker-scaffold04872-snap-gene-0.13, maker-scaffold01875-snap-gene-0.31, g73899, g45798, g7960,
g55437, maker-scaffold07393-augustus-gene-0.9, g59300, g39739, augustus_masked-scaffold02190-abinit-gene-0.1, g28989, g11143, g43946, maker-scaffold00156-augustus-gene-1.47, augustus_masked-scaffold01138-abinit-gene-0.4, g29167, g64370, g70305, maker-scaffold16261-snap-gene-0.6, g28200, g6079, g7096, g56426, maker-scaffold11457-snap-gene-0.9, g4790, g79540, g38652, snap_masked-scaffold16593-abinit-gene-0.3, g32231, snap_masked-scaffold00587-abinit-gene-1.5,
g49449, g4740, g68791, augustus_masked-scaffold07702-abinit-gene-0.5, g46069, g28022, g19280, g1190, g55348, maker-scaffold08829-snap-gene-0.9, g77654, g17733, g49230, g39981, g43604, g31394, augustus_masked-scaffold17911-abinit-gene-0.1, g68939, g64931, maker-scaffold04110-augustus-gene-0.13, g28988, snap_masked-scaffold03318-abinit-gene-0.22, g6412, snap_masked-scaffold08345-abinit-gene-0.7, g30265,
g28830, g12107, maker-scaffold22544-augustus-gene-0.2, g41623, g4420, g29090, g5771, maker-scaffold03719-snap-gene-0.19, g7684, snap_masked-scaffold00055-abinit-gene-1.23, g61826, g45510, g6809, g36397, g25374, augustus_masked-scaffold05605-abinit-gene-0.1, g52811, augustus_masked-scaffold03722-abinit-gene-0.4, g4860, g6657, g37814, g32506, augustus_masked-scaffold06627-abinit-gene-0.2, g49833, g784,
maker-scaffold09831-snap-gene-0.9, g56588, g30403, g69827, snap_masked-scaffold10615-abinit-gene-0.4, g74029, g30254, g22056, g56050, g30253, g74884, g16410, g53071, g29346, maker-scaffold02510-augustus-gene-0.20, g61349, g51913, g36465, g19517, g69037, g7737, g50444, g44611, g19457, g68798,
g36959, g47841, augustus_masked-scaffold11667-abinit-gene-0.1, g40757, maker-scaffold01532-augustus-gene-0.21, g47732, g55519, snap_masked-scaffold00198-abinit-gene-0.26, maker-scaffold10410-snap-gene-0.5, g44306, g22054, g38676, g36466, g58218, augustus_masked-scaffold11320-abinit-gene-0.4, g46082, g1579, g27586, g19148, g49376, g4045, g79740, g38647, g40823, snap_masked-scaffold27225-abinit-gene-0.1,
g21859, snap_masked-scaffold00900-abinit-gene-0.29, g49387, g16142, g2903, maker-scaffold00938-augustus-gene-0.32, g39579, g49227, g56743, g72612, g41992, augustus_masked-scaffold10650-abinit-gene-0.3, augustus_masked-scaffold00714-abinit-gene-0.10, g53203, snap_masked-scaffold15767-abinit-gene-0.4, g27748, g57188, g65824, g18756, maker-scaffold10590-snap-gene-0.5, g71947, g17552, g34434, g2257, g41277,
g15038, g45511, g28973, g48307, g78994, g54312, maker-scaffold03869-snap-gene-0.32, g71999, g23833, g46682, g33750, g32014, g49817, maker-scaffold07324-augustus-gene-0.14, g14810, g8115, g5773, g22024, g37528, g23851, g52241, g22162, g14798, snap_masked-scaffold00635-abinit-gene-0.14, g22197,
augustus_masked-scaffold05515-abinit-gene-0.1, g19636, augustus_masked-scaffold27205-abinit-gene-0.1, g62749, g7944, g74988, g15462, g6077, maker-scaffold00350-snap-gene-0.32, g57409, g46709, g1463, g16192, g52923, g41471, g13380, g9687, g1643, g75069, maker-scaffold03266-snap-gene-0.20, maker-scaffold03507-snap-gene-0.27, g42745, snap_masked-scaffold00394-abinit-gene-0.18, g30239, augustus_masked-scaffold10982-abinit-gene-0.0,
g20745, maker-scaffold03732-augustus-gene-0.28, g44683, g22999, g8020, g50697, g70545, g63311, g1300, augustus_masked-scaffold07236-abinit-gene-0.3, g26349, g28217, g24286, maker-scaffold05645-snap-gene-0.10, g74562, g46749, g78542, maker-scaffold00449-augustus-gene-0.44, g23271, g9791, g38009, g46580, g68405, g8082, maker-scaffold00759-snap-gene-0.63,
g68337, maker-scaffold10776-snap-gene-0.4, augustus_masked-scaffold01955-abinit-gene-0.6, g66148, g17277, augustus_masked-scaffold04227-abinit-gene-0.1, augustus_masked-scaffold29519-abinit-gene-0.0, g13227, g37604, g14388, g33558, g58754, g70540, g64183, maker-scaffold01754-augustus-gene-0.26, g78325, maker-scaffold27193-snap-gene-0.3, maker-scaffold10518-augustus-gene-0.11, g5388, g17640, g73809, g34627, g28697, g8080, maker-scaffold00093-snap-gene-0.50,
maker-scaffold02816-snap-gene-0.22, g70188, g52812, g54524, maker-scaffold00508-augustus-gene-0.36, g54170, g5204, g39307, g65809, g6656, g67811, g59894, g25266, g44520, g34691, g25564, g22594, g66515, g4555, g23998, g38045, g50273, g29957, snap_masked-scaffold12984-abinit-gene-0.4, g55618,
g37214, augustus_masked-scaffold29469-abinit-gene-0.0, maker-scaffold00096-snap-gene-1.48, g32867, g69444, augustus_masked-scaffold01906-abinit-gene-0.3, augustus_masked-scaffold03163-abinit-gene-0.1, g22406, g65883, g12866, snap_masked-scaffold03613-abinit-gene-0.17, g690, augustus_masked-scaffold02520-abinit-gene-0.4, g10555, g22861, maker-scaffold06000-snap-gene-0.20, g34778, g46950, g23682, g74928, augustus_masked-scaffold11946-abinit-gene-0.4, snap_masked-scaffold07236-abinit-gene-0.5, g39387, g37389, g47233,
g18735, snap_masked-scaffold00339-abinit-gene-0.26, g45797, g29958, g68491, g50637, augustus_masked-scaffold14429-abinit-gene-0.0, maker-scaffold00054-augustus-gene-0.21, g16296, g21979, g61666, g75988, g28059, augustus_masked-scaffold02309-abinit-gene-0.12, g992, g52577, g53867, maker-scaffold02668-snap-gene-0.26, g63997, g49940, g69960, g65873, g38120, g75431, g48682,
g45466, snap_masked-scaffold08696-abinit-gene-0.6, g24942, g54212, g1118, g67061, augustus_masked-scaffold00032-abinit-gene-1.7, snap_masked-scaffold03528-abinit-gene-0.8, g29364, g74149, g18954, snap_masked-scaffold03190-abinit-gene-0.9, g69994, g45251, g46202, g76339, maker-scaffold05692-snap-gene-0.17, g6902, g23411, g63372, g56605, maker-scaffold31511-snap-gene-0.3, augustus_masked-scaffold03843-abinit-gene-0.0, maker-scaffold00463-augustus-gene-0.29, maker-scaffold04624-snap-gene-0.22,
g8789, g39288, g59214, g5772, g31567, g60649, g64430, g3451, g56167, g14042, g118, g29959, g68912, g18197, g64112, g37512, g46423, g49572, g2668, g72572, g53526, g27837, g45463, g67981, maker-scaffold04091-augustus-gene-0.21,
g67728, maker-scaffold12387-snap-gene-0.6, g8204, g11119, g44206, g12792, g28315, g53447, g33767, g58485, augustus_masked-scaffold02532-abinit-gene-0.4, g53604, g29624, maker-scaffold08920-snap-gene-0.10, g38163, g75227, g42032, g1624, g4046, g9958, g14604, g34066, g31635, snap_masked-scaffold00579-abinit-gene-0.20, snap_masked-scaffold09152-abinit-gene-0.11,
maker-scaffold01449-snap-gene-0.28, g77199, g17479, snap_masked-scaffold02607-abinit-gene-0.16, maker-scaffold07896-snap-gene-0.16, g35187, g16071, g39909, g29000, g10665, g13755, augustus_masked-scaffold14300-abinit-gene-0.0, g38291, g11140, g56925, g54124, g44977, augustus_masked-scaffold24086-abinit-gene-0.0, g48961, g30673, g65700, g76714, maker-scaffold04066-augustus-gene-0.18, maker-scaffold04646-augustus-gene-0.21, g43917,
maker-scaffold01677-snap-gene-0.36, maker-scaffold05944-augustus-gene-0.25, g49025, g56259, g50457, augustus_masked-scaffold06103-abinit-gene-0.0, maker-scaffold10918-snap-gene-0.10, augustus_masked-scaffold03791-abinit-gene-0.2, g19340, g19497, g36199, g11120, maker-scaffold00880-augustus-gene-0.41, maker-scaffold02276-augustus-gene-0.22, maker-scaffold00139-snap-gene-0.37, g42167, g35283, g10069, g44687, g23429, g32120, g5363, g13301, g53200, g57766,
g18676, g4085, snap_masked-scaffold18230-abinit-gene-0.3, g71076, maker-scaffold05324-augustus-gene-0.14, g15767, g49353, g8704, g28427, g78503, g4148, g31386, g51812, augustus_masked-scaffold01658-abinit-gene-0.7, g14888, maker-scaffold00573-augustus-gene-1.8, g23155, g58846, g56830, g33699, g28950, maker-scaffold03719-snap-gene-0.18, maker-scaffold09484-snap-gene-0.17, g52745, g17732

Regulon: maker-scaffold08573-augustus-gene-0.8 targets
